7,8-dihydroneopterin triphosphate biosynthesis in Aspergillus novofumigatus IBT 16806

Class: Cofactor biosynthesis. Proteins placed by automatic annotation (unreviewed entries).

Other members. Genes: P174DRAFT_465119 (A0A2I1BTA3), P174DRAFT_417627 (A0A2I1CG55)
